Organism: Acidovorax temperans. Proteins placed by automatic annotation (unreviewed entries).

Sub-pathway: D-ribose 5-phosphate from D-ribulose 5-phosphate (non-oxidative stage)
Step 1 of 1: ribose-5-phosphate isomerase (EC 5.3.1.6). Genes: rpiA (RP29_19890, A0A0D7K3B6)
  aldehydo-D-ribose 5-phosphate = D-ribulose 5-phosphate [RHEA:14657]

Sub-pathway: D-glyceraldehyde 3-phosphate and beta-D-fructose 6-phosphate from D-ribose 5-phosphate and D-xylulose 5-phosphate (non-oxidative stage)
Step 2 of 3: transaldolase (EC 2.2.1.2). Genes: tal (RP29_15415, A0A0D7K706)
  D-sedoheptulose 7-phosphate + D-glyceraldehyde 3-phosphate = D-erythrose 4-phosphate + beta-D-fructose 6-phosphate [RHEA:17053]

Sub-pathway: D-ribulose 5-phosphate from D-glucose 6-phosphate (oxidative stage)
Step 1 of 3: glucose-6-phosphate dehydrogenase (NADP(+)) (EC 1.1.1.49); glucose-6-phosphate dehydrogenase [NAD(P)(+)] (EC 1.1.1.363). Genes: zwf (RP29_15360, A0A0D7K9A8)
  D-glucose 6-phosphate + NADP(+) = 6-phospho-D-glucono-1,5-lactone + NADPH + H(+) [RHEA:15841]

Pathway: pentose phosphate pathway (carbohydrate degradation) in Acidovorax temperans.
